EMBL GEMs Hyphomonas johnsonii MHS 2: PHAs Metabolism
Organism: Hyphomonas johnsonii MHS 2
24 reactions and 4 genes.
The model file names no subsystems; reactions are grouped by the subsystem or pathway that their identifiers have in BiGG, VMH, KEGG or MetaCyc, so a group may be only a fragment of its pathway.

- (R)-3-Hydroxydecanoyl-[acyl-carrier protein] + CoA ⇌ Acyl carrier protein + (R)-Hydroxydecanoyl-CoA in the cytosol. 3 Hydroxyacyl ACPCoA Transacylase, no gene assigned.
- (R)-3-Hydroxydodecanoyl-[acyl-carrier protein] + CoA ⇌ Acyl carrier protein + (R)-3-Hydroxydodecanoyl-CoA in the cytosol. 3 Hydroxyacyl ACPCoA Transacylase, no gene assigned.
- (R)-3-Hydroxytetradecanoyl-[acyl-carrier protein] + CoA ⇌ Acyl carrier protein + (R)-3-hydroxytetradecanoyl-coa in the cytosol. 3 Hydroxyacyl ACPCoA Transacylase, no gene assigned.
- (R)-3-Hydroxyhexanoyl-[acyl-carrier protein] + CoA ⇌ Acyl carrier protein + (R)-Hydroxyhexanoyl-CoA in the cytosol. 3 Hydroxyacyl ACPCoA Transacylase, no gene assigned.
- (R)-3-Hydroxyoctanoyl-[acyl-carrier protein] + CoA ⇌ Acyl carrier protein + (R)-Hydroxyoctanoyl-CoA in the cytosol. 3 Hydroxyacyl ACPCoA Transacylase, no gene assigned.
- (R)-Hydroxyoctanoyl-CoA + Medium-chain length Polyhydroxyalkanoate growing. → CoA + C8:0-Medium-chain length Polyhydroxyalkanoate. in the cytosol. PHAPC80, encoded by WP_035613570.1 or WP_035614548.1.
- CoA + C8:0-Medium-chain length Polyhydroxyalkanoate. → (R)-Hydroxyoctanoyl-CoA + Medium-chain length Polyhydroxyalkanoate growing. in the cytosol. DPHAPC80, encoded by WP_035613953.1.
- 3-Oxooctanoyl-CoA + H+ + NADPH ⇌ NADP+ + (R)-Hydroxyoctanoyl-CoA in the cytosol. 3R  3 Hydroxyacyl CoANADP oxidoreductase (EC 1.1.1.36), encoded by WP_035612833.1.
- (R)-Hydroxydecanoyl-CoA + Medium-chain length Polyhydroxyalkanoate growing. → CoA + C10:0-Medium-chain length Polyhydroxyalkanoate. in the cytosol. PHAPC100, encoded by WP_035613570.1 or WP_035614548.1.
- CoA + C10:0-Medium-chain length Polyhydroxyalkanoate. → (R)-Hydroxydecanoyl-CoA + Medium-chain length Polyhydroxyalkanoate growing. in the cytosol. DPHAPC100, encoded by WP_035613953.1.
- 3-Oxodecanoyl-CoA + H+ + NADPH ⇌ NADP+ + (R)-Hydroxydecanoyl-CoA in the cytosol. 3R  3 Hydroxyacyl CoANADP oxidoreductase (EC 1.1.1.36), encoded by WP_035612833.1.
- (R)-3-Hydroxydodecanoyl-CoA + Medium-chain length Polyhydroxyalkanoate growing. → CoA + C12:0-Medium-chain length Polyhydroxyalkanoate. in the cytosol. PHAPC120, encoded by WP_035613570.1 or WP_035614548.1.
- CoA + C12:0-Medium-chain length Polyhydroxyalkanoate. → (R)-3-Hydroxydodecanoyl-CoA + Medium-chain length Polyhydroxyalkanoate growing. in the cytosol. DPHAPC120, encoded by WP_035613953.1.
- 3-Oxododecanoyl-CoA + H+ + NADPH ⇌ NADP+ + (R)-3-Hydroxydodecanoyl-CoA in the cytosol. R  Hydroxyacyl CoANADP oxidoreductase, encoded by WP_035612833.1.
- (R)-Hydroxydodecanoyl-5-en-CoA + Medium-chain length Polyhydroxyalkanoate growing. → CoA + C12:1-Medium-chain length Polyhydroxyalkanoate. in the cytosol. PHAPC121, encoded by WP_035613570.1 or WP_035614548.1.
- CoA + C12:1-Medium-chain length Polyhydroxyalkanoate. → (R)-Hydroxydodecanoyl-5-en-CoA + Medium-chain length Polyhydroxyalkanoate growing. in the cytosol. DPHAPC121, encoded by WP_035613953.1.
- (R)-3-hydroxytetradecanoyl-coa + Medium-chain length Polyhydroxyalkanoate growing. → CoA + C14:0-Medium-chain length Polyhydroxyalkanoate. in the cytosol. PHAPC140, encoded by WP_035613570.1 or WP_035614548.1.
- CoA + C14:0-Medium-chain length Polyhydroxyalkanoate. → (R)-3-hydroxytetradecanoyl-coa + Medium-chain length Polyhydroxyalkanoate growing. in the cytosol. DPHAPC140, encoded by WP_035613953.1.
- 3-Oxotetradecanoyl-CoA + H+ + NADPH ⇌ NADP+ + (R)-3-hydroxytetradecanoyl-coa in the cytosol. 3R  3 Hydroxyacyl CoANADP oxidoreductase (EC 1.1.1.36), encoded by WP_035612833.1.
- (R)-3-hydroxy-cis-myristol-7-eoyl-CoA + Medium-chain length Polyhydroxyalkanoate growing. → CoA + C14:1-Medium-chain length Polyhydroxyalkanoate. in the cytosol. PHAPC141, encoded by WP_035613570.1 or WP_035614548.1.
- CoA + C14:1-Medium-chain length Polyhydroxyalkanoate. → (R)-3-hydroxy-cis-myristol-7-eoyl-CoA + Medium-chain length Polyhydroxyalkanoate growing. in the cytosol. DPHAPC141, encoded by WP_035613953.1.
- (R)-Hydroxyhexanoyl-CoA + Medium-chain length Polyhydroxyalkanoate growing. → CoA + C6:0-Medium-chain length Polyhydroxyalkanoate in the cytosol. PHAPC60, encoded by WP_035613570.1 or WP_035614548.1.
- CoA + C6:0-Medium-chain length Polyhydroxyalkanoate → (R)-Hydroxyhexanoyl-CoA + Medium-chain length Polyhydroxyalkanoate growing. in the cytosol. DPHAPC60, encoded by WP_035613953.1.
- 3-Oxohexanoyl-CoA + H+ + NADPH ⇌ NADP+ + (R)-Hydroxyhexanoyl-CoA in the cytosol. 3R  3 Hydroxyacyl CoANADP oxidoreductase (EC 1.1.1.36), encoded by WP_035612833.1.